Organism: Microbacterium hominis. Proteins placed by automatic annotation (unreviewed entries).

Member: 7,8-didemethyl-8-hydroxy-5-deazariboflavin synthase (EC 4.3.1.32). Genes: cofG (HQM25_16220, A0A7D4UHC1)
  5-amino-5-(4-hydroxybenzyl)-6-(D-ribitylimino)-5,6-dihydrouracil + S-adenosyl-L-methionine = 7,8-didemethyl-8-hydroxy-5-deazariboflavin + 5'-deoxyadenosine + L-methionine + NH4(+) + H(+) [RHEA:55204]

Pathway: coenzyme F0 biosynthesis (cofactor biosynthesis) in Microbacterium hominis.
